Fructose and mannose metabolism - Myxococcus virescens
KEGG pathway mvh00051
Organism: Myxococcus virescens (Prokaryotes > Bacteria > Myxococcota > Myxococcus)
Genes are placed on KEGG's reference pathway by orthology. The organism may not use every step.
Only part of this genome's gene assignments is listed here.
Class: Metabolism > Carbohydrate metabolism

GDP-Man biosynthesis, Fru-6P => GDP-Man (module M01000, complete in this genome):
1) D-Fructose 6-phosphate <=> D-Mannose 6-phosphate. D-Mannose 6-phosphate <=> D-Fructose 6-phosphate (R00772, EC 5.3.1.8). Catalysed by mannose-6-phosphate isomerase: ACN6A1_18905.
2) D-Mannose 6-phosphate <=> D-Mannose 1-phosphate. Reaction R01818.
3) D-Mannose 1-phosphate => GDP-mannose. GTP + D-Mannose 1-phosphate <=> Diphosphate + GDP-mannose (R00885, EC 2.7.7.13). Catalysed by mannose-1-phosphate guanylyltransferase: ACN6A1_25965; mannose-1-phosphate guanylyltransferase: ACN6A1_04110.

Further reactions:
  GDP-mannose => GDP-4-dehydro-6-deoxy-D-mannose. GDP-mannose <=> GDP-4-dehydro-6-deoxy-D-mannose + H2O (R00888, EC 4.2.1.47). Catalysed by GDPmannose 4,6-dehydratase: gmd (ACN6A1_10080).
  D-Fructose 6-phosphate => D-Fructose 1,6-bisphosphate. ATP + D-Fructose 6-phosphate <=> ADP + D-Fructose 1,6-bisphosphate (R00756, EC 2.7.1.11). Catalysed by 6-phosphofructokinase 2: ACN6A1_24545.
  D-Fructose 1,6-bisphosphate => D-Fructose 6-phosphate. D-Fructose 1,6-bisphosphate + H2O <=> D-Fructose 6-phosphate + Orthophosphate (R00762, EC 3.1.3.11). Catalysed by fructose-1,6-bisphosphatase II: glpX (ACN6A1_14290).
  D-Glyceraldehyde 3-phosphate <=> Glycerone phosphate (R01015, EC 5.3.1.1). Catalysed by triosephosphate isomerase (TIM): tpiA (ACN6A1_22330).
  D-Mannose => D-Mannose 6-phosphate. Protein N(pi)-phospho-L-histidine + D-Mannose <=> Protein histidine + D-Mannose 6-phosphate (R02630, EC 2.7.1.191). Catalysed by mannose PTS system EIIA component: ACN6A1_03945.
  D-Allose 6-phosphate <=> D-Allulose 6-phosphate (R09030, EC 5.3.1.6). Catalysed by ribose 5-phosphate isomerase B: rpiB (ACN6A1_12755).

Modules complete in this genome:
  GDP-Man biosynthesis, Fru-6P => GDP-Man (M01000)
  GDP-D-Rha biosynthesis, GDP-Man => GDP-D-Rha (M01018)
